Mitochondrial biogenesis

Organism: Canis familiaris
Source: Reactome R-CFA-1592230; GO: mitochondrion organization (GO:0007005)

Inferred computationally, by protein orthology, from the curated human pathway; names of forms and residue numbers follow that pathway's proteins.

Parent pathway: Organelle biogenesis and maintenance
Contains the pathways:
- Transcriptional activation of mitochondrial biogenesis
- Cristae formation

PMID: 21543634, 19076454, 21629705, 15744310, 20649548, 19682549, 20533901, 19262508, 18430751, 19008463, 19276888, 22817841, 21757760, 20933024, 19575678, 22265687, 22146081

Members (sub-pathways included) (31): A0A1B1X468, A0A8I3MKT0, A0A8I3NQ83, A0A8I3NTN5, A0A8I3P3N0, A0A8I3P9E7, ACSS2, ATP5F1A, ATP5F1C, ATP5F1D, ATP5J2, ATP5MC1, ATP5MC2, ATP5MC3, ATP5MG, ATP5MJ, ATP5MK, ATP5PF, ATP5PO, DMAC2L, E2RHH8, GABPA, GABPB1, GLUD1, IDH2, LOC102154486, LOC119872230, LOC610725, SIRT3, SIRT4, SOD2